(R)-mevalonate degradation in Sedimentitalea nanhaiensis

Class: Metabolic intermediate metabolism. Proteins placed by automatic annotation (unreviewed entries).

Sub-pathway: (S)-3-hydroxy-3-methylglutaryl-CoA from (R)-mevalonate
Step 1 of 1: hydroxymethylglutaryl-CoA reductase (EC 1.1.1.88). Genes: SAMN05216236_12356 (A0A1I7D6N4)
  (R)-mevalonate + 2 NAD(+) + CoA = (3S)-3-hydroxy-3-methylglutaryl-CoA + 2 NADH + 2 H(+) [RHEA:14833]
